Hopanoid biosynthesis in Planktothrix paucivesiculata PCC 9631

Class: Secondary metabolite biosynthesis. Proteins placed by automatic annotation (unreviewed entries).

Other members. Genes: DCD (PL9631_1080050, A0A7Z9DXF7)
